Organism: Drosophila melanogaster
EC: 3.2.1.20

## Reactions catalysed
Maltose + Water => D-Glucose
Sucrose + Water => D-Fructose + D-Glucose

Enzyme or complex: Alpha-glucosidase (Maltase A7, isoform A, Mal-A7, UniProt A1Z7F2)